Glycine biosynthesis in Trichlorobacter thiogenes

Class: Amino-acid biosynthesis. Proteins placed by automatic annotation (unreviewed entries).

Sub-pathway: glycine from L-serine
Step 1 of 1: glycine hydroxymethyltransferase (EC 2.1.2.1). Genes: glyA (SAMN02745119_02432, A0A1T4QKT5)
  (6R)-5,10-methylene-5,6,7,8-tetrahydrofolate + glycine + H2O = (6S)-5,6,7,8-tetrahydrofolate + L-serine [RHEA:15481]
